Organism: Leptolinea tardivitalis. Proteins placed by automatic annotation (unreviewed entries).

Member: purine-nucleoside phosphorylase (EC 2.4.2.1). Genes: ADM99_09590 (A0A0P6X940)
  a purine 2'-deoxy-D-ribonucleoside + phosphate = a purine nucleobase + 2-deoxy-alpha-D-ribose 1-phosphate [RHEA:36431]

Pathway: purine nucleoside salvage (purine metabolism) in Leptolinea tardivitalis.
